Carbohydrate metabolism > fermentation > acetic acid biosynthesis > pyruvate decarboxylase (PDC)
Brassica napus, MapMan bin assignment (PLAZA 5.0)

Identifier: 3.11.1.1
Parent bin: Carbohydrate metabolism > fermentation > acetic acid biosynthesis

Genes assigned to this bin (5):
- C09p45490
- BNapus_Darmor_BZH_scaffold_167p00210
- A10p12280
- C09p74630
- C02p00220
